Organism: Pseudooceanicola spongiae. Proteins placed by automatic annotation (unreviewed entries).

Other members. Genes: fahA (F3W81_17780, A0A7L9WSU5)

Pathway: L-phenylalanine degradation (amino-acid degradation) in Pseudooceanicola spongiae.
